Gluconeogenesis in Gracilibacillus salitolerans SCU50

Genome GCF_009650095.1 (Bacilli); 4 of 6 orthologous groups present.

- PpsA, Phosphoenolpyruvate synthase/pyruvate phosphate dikinase (COG0574; EC 2.7.9.1;EC 2.7.9.2): GI584_RS15855 (WP_100359802.1, 848 aa)
  pyruvate + phosphate + ATP = phosphoenolpyruvate + AMP + diphosphate + H(+); pyruvate + ATP + H2O = phosphoenolpyruvate + AMP + phosphate + 2 H(+)
- PckA, Phosphoenolpyruvate carboxykinase, ATP-dependent (COG1866; EC 4.1.1.49): GI584_RS23500 (WP_153792843.1, 526 aa)
  oxaloacetate + ATP = phosphoenolpyruvate + ADP + CO2
- FbpC, Fructose-1,6-bisphosphatase (COG3855; EC 3.1.3.11): GI584_RS06480 (WP_153790688.1, 643 aa)
  beta-D-fructose 1,6-bisphosphate + H2O = beta-D-fructose 6-phosphate + phosphate
- SuhB, Archaeal fructose-1,6-bisphosphatase (COG0483; EC 3.1.3.11): GI584_RS10270 (WP_153791174.1, 267 aa)
  beta-D-fructose 1,6-bisphosphate + H2O = beta-D-fructose 6-phosphate + phosphate
Not found in this genome: PckG (COG1274), Fbp (COG0158)
